Organism: Paenibacillus nuruki. Proteins placed by automatic annotation (unreviewed entries).

Member: coproporphyrinogen III oxidase (coproporphyrin-forming) (EC 1.3.3.15). Genes: PTI45_02724 (A0A1E3L418), ppoX (PTI45_01623, A0A1E3L5L5)
  coproporphyrinogen III + 3 O2 = coproporphyrin III + 3 H2O2 [RHEA:43436]
Member: coproporphyrin ferrochelatase (EC 4.99.1.9). Genes: hemH (PTI45_01622, A0A1E3L6A2)
  Fe-coproporphyrin III + 2 H(+) = coproporphyrin III + Fe(2+) [RHEA:49572]

Pathway: protoheme biosynthesis (porphyrin-containing compound metabolism) in Paenibacillus nuruki.
